# Terpenoid backbone biosynthesis - Brevundimonas bullata
KEGG pathway bbul00900
Organism: Brevundimonas bullata (Prokaryotes > Bacteria > Alphaproteobacteria > Brevundimonas)
Projected from a reference pathway through KEGG orthologs, so not all of it need apply to this organism.
Class: Metabolism > Metabolism of terpenoids and polyketides

Terpenoids, also known as isoprenoids, are a large class of natural products consisting of isoprene (C5) units. There are two biosynthetic pathways, the mevalonate pathway and the non-mevalonate pathway or the MEP/DOXP pathway, for the terpenoid building blocks: isopentenyl diphosphate (IPP) and dimethylallyl diphosphate (DMAPP). The action of prenyltransferases then generates higher-order building blocks: geranyl diphosphate (GPP), farsenyl diphosphate (FPP), and geranylgeranyl diphosphate (GGPP), which are the precursors of monoterpenoids (C10), sesquiterpenoids (C15), and diterpenoids (C20), respectively. Condensation of these building blocks gives rise to the precursors of sterols (C30) and carotenoids (C40). The MEP/DOXP pathway is absent in higher animals and fungi, but in green plants the MEP/DOXP and mevalonate pathways co-exist in separate cellular compartments. The MEP/DOXP pathway, operating in the plastids, is responsible for the formation of essential oil monoterpenes and linalyl acetate, some sesquiterpenes, diterpenes, and carotenoids and phytol. The mevalonate pathway, operating in the cytosol, gives rise to triterpenes, sterols, and most sesquiterpenes.

## C5 isoprenoid biosynthesis, non-mevalonate pathway (module M00096, complete in this genome)
1. D-Glyceraldehyde 3-phosphate + Pyruvate <=> 1-Deoxy-D-xylulose 5-phosphate. Pyruvate + D-Glyceraldehyde 3-phosphate <=> 1-Deoxy-D-xylulose 5-phosphate + CO2 (R05636, EC 2.2.1.7). Catalysed by 1-deoxy-D-xylulose-5-phosphate synthase: dxs (U0030_11110).
2. 1-Deoxy-D-xylulose 5-phosphate => 2-C-Methyl-D-erythritol 4-phosphate. 2-C-Methyl-D-erythritol 4-phosphate + NADP+ <=> 1-Deoxy-D-xylulose 5-phosphate + NADPH + H+ (R05688, EC 1.1.1.267). Catalysed by 1-deoxy-D-xylulose-5-phosphate reductoisomerase: dxr (U0030_09435).
3. 2-C-Methyl-D-erythritol 4-phosphate => 4-(Cytidine 5'-diphospho)-2-C-methyl-D-erythritol. 2-C-Methyl-D-erythritol 4-phosphate + CTP <=> 4-(Cytidine 5'-diphospho)-2-C-methyl-D-erythritol + Diphosphate (R05633, EC 2.7.7.60). Catalysed by 2-C-methyl-D-erythritol 4-phosphate cytidylyltransferase / 2-C-methyl-D-erythritol 2,4-cyclodiphosphate synthase: U0030_08525.
4. 4-(Cytidine 5'-diphospho)-2-C-methyl-D-erythritol => 2-Phospho-4-(cytidine 5'-diphospho)-2-C-methyl-D-erythritol. 4-(Cytidine 5'-diphospho)-2-C-methyl-D-erythritol + ATP <=> 2-Phospho-4-(cytidine 5'-diphospho)-2-C-methyl-D-erythritol + ADP (R05634, EC 2.7.1.148). Catalysed by 4-diphosphocytidyl-2-C-methyl-D-erythritol kinase: U0030_11540.
5. 2-Phospho-4-(cytidine 5'-diphospho)-2-C-methyl-D-erythritol => 2-C-Methyl-D-erythritol 2,4-cyclodiphosphate. 2-Phospho-4-(cytidine 5'-diphospho)-2-C-methyl-D-erythritol <=> 2-C-Methyl-D-erythritol 2,4-cyclodiphosphate + CMP (R05637, EC 4.6.1.12). Catalysed by 2-C-methyl-D-erythritol 4-phosphate cytidylyltransferase / 2-C-methyl-D-erythritol 2,4-cyclodiphosphate synthase: U0030_08525.
6. 2-C-Methyl-D-erythritol 2,4-cyclodiphosphate => 1-Hydroxy-2-methyl-2-butenyl 4-diphosphate. 2-C-Methyl-D-erythritol 2,4-cyclodiphosphate + 2 Reduced ferredoxin <=> 1-Hydroxy-2-methyl-2-butenyl 4-diphosphate + H2O + 2 Oxidized ferredoxin (R08689, EC 1.17.7.1). Catalysed by (E)-4-hydroxy-3-methylbut-2-enyl-diphosphate synthase: ispG (U0030_13610). Alternatively: 1-Hydroxy-2-methyl-2-butenyl 4-diphosphate + H2O + Oxidized flavodoxin <=> 2-C-Methyl-D-erythritol 2,4-cyclodiphosphate + Reduced flavodoxin (R10859, EC 1.17.7.3). Catalysed by (E)-4-hydroxy-3-methylbut-2-enyl-diphosphate synthase: ispG.
7. 1-Hydroxy-2-methyl-2-butenyl 4-diphosphate => Isopentenyl diphosphate. 1-Hydroxy-2-methyl-2-butenyl 4-diphosphate + 2 Reduced ferredoxin + 2 H+ <=> Isopentenyl diphosphate + 2 Oxidized ferredoxin + H2O (R05884, EC 1.17.7.4). Catalysed by 4-hydroxy-3-methylbut-2-en-1-yl diphosphate reductase: ispH (U0030_03145).
8. Isopentenyl diphosphate <=> Dimethylallyl diphosphate (R01123, EC 5.3.3.2). Catalysed by isopentenyl-diphosphate Delta-isomerase: fni (U0030_09705).

## C10-C20 isoprenoid biosynthesis, bacteria (module M00364, complete in this genome)
1. Dimethylallyl diphosphate + Isopentenyl diphosphate => Geranyl diphosphate. Dimethylallyl diphosphate + Isopentenyl diphosphate <=> Diphosphate + Geranyl diphosphate (R01658, EC 2.5.1.1). Catalysed by farnesyl diphosphate synthase: U0030_11120.
2. Geranyl diphosphate + Isopentenyl diphosphate => trans,trans-Farnesyl diphosphate. Geranyl diphosphate + Isopentenyl diphosphate <=> Diphosphate + trans,trans-Farnesyl diphosphate (R02003, EC 2.5.1.10). Catalysed by farnesyl diphosphate synthase: U0030_11120.
3. trans,trans-Farnesyl diphosphate + Isopentenyl diphosphate => Geranylgeranyl diphosphate. Reaction R02061. No gene is listed for this step.

## Further reactions
- Acetyl-CoA <=> Acetoacetyl-CoA. 2 Acetyl-CoA <=> CoA + Acetoacetyl-CoA (R00238, EC 2.3.1.16, 2.3.1.9). Catalysed by acetyl-CoA C-acetyltransferase: U0030_00560, U0030_02555, U0030_02590, U0030_03645, U0030_14295, U0030_14555; acetyl-CoA acyltransferase: U0030_00360.
- trans-Anhydromevalonate 5-phosphate => Isopentenyl phosphate. trans-Anhydromevalonate 5-phosphate <=> Isopentenyl phosphate + CO2 (R12895, EC 4.1.1.126). Catalysed by flavin prenyltransferase: U0030_10705.
- 1-Hydroxy-2-methyl-2-butenyl 4-diphosphate => Dimethylallyl diphosphate. Dimethylallyl diphosphate + 2 Oxidized ferredoxin + H2O <=> 1-Hydroxy-2-methyl-2-butenyl 4-diphosphate + 2 Reduced ferredoxin + 2 H+ (R08210, EC 1.17.7.4). Catalysed by 4-hydroxy-3-methylbut-2-en-1-yl diphosphate reductase: ispH.
- trans,trans-Farnesyl diphosphate => di-trans,poly-cis-Undecaprenyl diphosphate. trans,trans-Farnesyl diphosphate + 8 Isopentenyl diphosphate <=> di-trans,poly-cis-Undecaprenyl diphosphate + 8 Diphosphate (R06447, EC 2.5.1.31). Catalysed by undecaprenyl diphosphate synthase: uppS (U0030_09445).
- trans,trans-Farnesyl diphosphate => all-trans-Octaprenyl diphosphate. trans,trans-Farnesyl diphosphate + 5 Isopentenyl diphosphate <=> all-trans-Octaprenyl diphosphate + 5 Diphosphate (R09248, EC 2.5.1.90). Catalysed by octaprenyl-diphosphate synthase: U0030_09825.

## Modules complete in this genome
- C10-C20 isoprenoid biosynthesis, bacteria (M00364)
- C5 isoprenoid biosynthesis, non-mevalonate pathway (M00096)
